Glycine biosynthesis in Paenilisteria weihenstephanensis

Class: Amino-acid biosynthesis. Proteins placed by automatic annotation (unreviewed entries).

Sub-pathway: glycine from L-serine
Step 1 of 1: glycine hydroxymethyltransferase (EC 2.1.2.1). Genes: glyA (UE46_02440, A0A1S7FRE1)
  (6R)-5,10-methylene-5,6,7,8-tetrahydrofolate + glycine + H2O = (6S)-5,6,7,8-tetrahydrofolate + L-serine [RHEA:15481]
